Pathway: African trypanosomiasis - Myotis yumanensis (Yuma myotis)
KEGG pathway myum05143
Organism: Myotis yumanensis (Yuma myotis) (Eukaryotes > Animals > Mammals > Chiroptera)
Genes are placed on KEGG's reference pathway by orthology. The organism may not use every step.
Class: Human Diseases > Infectious disease: parasitic

Interactions and regulation (reference wiring, genes placed by orthology)
Key: -> activation, -| inhibition, => induced expression, =| repressed expression, --- binding, -+- dissociation, ..> indirect effect, -/- lost interaction, ... state change.
TNF => VCAM1; SELE; ICAM1
FASLG -> FAS (binding/association)
138992520 [TLR9] -> MYD88
IFNG => ICAM1; IDO1/IDO2
F2RL1 -> 139021168 [GNAQ]
139021168 [GNAQ] -> PLCB4 group (PLCB4, PLCB1, PLCB2, PLCB3) (indirect effect)
PLCB4 group -> PRKCA/PRKCB/PRKCG (indirect effect) via Calcium cation

Genes
IDO1 (139004892): indoleamine 2,3-dioxygenase [K00463; EC 1.13.11.52]
IDO2 (139004893): indoleamine 2,3-dioxygenase [K00463; EC 1.13.11.52]
THOP1 (139009763): thimet oligopeptidase [K01392; EC 3.4.24.15]
PRKCA (138993756): (RefSeq) protein kinase C alpha type isoform X1 [K02677; EC 2.7.11.13]
TNF (139013297): tumor necrosis factor isoform X1 [K03156]
F2RL1 (139008690): coagulation factor II (thrombin) receptor-like 1 [K04234]
FASLG (138995618): tumor necrosis factor ligand superfamily member 6 [K04389]
FAS (139021905): tumor necrosis factor receptor superfamily member 6 [K04390]
IL1B (139019504): interleukin-1 beta [K04519]
139021168: guanine nucleotide-binding protein G(q) subunit alpha [K04634]
IFNG (139005391): (RefSeq) interferon gamma [K04687]
MYD88 (138992709): myeloid differentiation primary response protein MyD88 [K04729]
IL6 (139016984): interleukin-6 [K05405]
IL12A (139002278): (RefSeq) interleukin-12 subunit alpha [K05406]
IL12B (139011594): (RefSeq) interleukin-12 subunit beta [K05425]
IL10 (138995573): (RefSeq) interleukin-10 [K05443]
IL18 (139017514): interleukin 18 [K05482]
PLCB4 (139013699): (RefSeq) 1-phosphatidylinositol 4,5-bisphosphate phosphodiesterase beta-4 isoform X1 [K05858; EC 3.1.4.11]
PLCB1 (139013700): (RefSeq) 1-phosphatidylinositol 4,5-bisphosphate phosphodiesterase beta-1 isoform X1 [K05858; EC 3.1.4.11]
PLCB2 (139017029): (RefSeq) 1-phosphatidylinositol 4,5-bisphosphate phosphodiesterase beta-2 isoform X1 [K05858; EC 3.1.4.11]
PLCB3 (139018698): (RefSeq) 1-phosphatidylinositol 4,5-bisphosphate phosphodiesterase beta-3 isoform X1 [K05858; EC 3.1.4.11]
LAMA4 (139012245): laminin, alpha 4 [K06241]
ICAM1 (139010928): (RefSeq) intercellular adhesion molecule 1 [K06490]
SELE (138995874): (RefSeq) E-selectin [K06494]
VCAM1 (138995435): (RefSeq) vascular cell adhesion protein 1 isoform X1 [K06527]
138999308: uncharacterized protein [K06856]
APOA1 (139018319): apolipoprotein A-I [K08757]
138992520: toll-like receptor 9 [K10161]
NPPA (139001618): natriuretic peptide A [K12334]
139017280: hemoglobin subunit beta [K13823]
139017281: hemoglobin subunit beta-like [K13823]
PRKCB (139009377): classical protein kinase C beta type [K19662; EC 2.7.11.13]
PRKCG (138999683): classical protein kinase C gamma type [K19663; EC 2.7.11.13]
